Siroheme biosynthesis in Marinospirillum alkaliphilum DSM 21637

Class: Porphyrin-containing compound metabolism. Proteins placed by automatic annotation (unreviewed entries).

Sub-pathway: precorrin-2 from uroporphyrinogen III
Step 1 of 1: uroporphyrinogen-III C-methyltransferase (EC 2.1.1.107); sirohydrochlorin ferrochelatase (EC 4.99.1.4); precorrin-2 dehydrogenase (EC 1.3.1.76). Genes: cysG (SAMN02745752_02409, A0A1K1YWZ8)
  uroporphyrinogen III + 2 S-adenosyl-L-methionine = precorrin-2 + 2 S-adenosyl-L-homocysteine + H(+) [RHEA:32459]
  siroheme + 2 H(+) = sirohydrochlorin + Fe(2+) [RHEA:24360]
  precorrin-2 + NAD(+) = sirohydrochlorin + NADH + 2 H(+) [RHEA:15613]

Not placed at a step:
Other members. Genes: SAMN02745752_01257 (A0A1K1W3B2)
